# Psmc2
Organism: Mus musculus (translated from human by orthology)
Evidence: text mining, prediction, high-throughput screens or automatic expansion of pathway diagrams; not curated as such by hand
Identifier: P46471
Protein name: 26S proteasome regulatory subunit 7

Text-mined or predicted regulation:
Zfp160 induces transcription of Psmc2 [ExTRI; PMID 2999710]
Transcription factors without a cited paper, each regulates transcription of Psmc2: Bach1, Bach2, Kmt2a, Nr2c2, Srf, Tgif2, Usf1, Zbtb11 [ReMap, DoRothEA confidence D]; E2f4, Egr1, Sox2, Tfap2c [PAZAR, DoRothEA confidence D]; Elk1 [JASPAR, ReMap, DoRothEA confidence C]; Ets1 [JASPAR, PAZAR, DoRothEA confidence C]; Gabpa [ENCODE-proximal]; Stat1 [ARACNe-GTEx, PAZAR, DoRothEA confidence D]